A KEGG organism pathway
Organism: Shewanella sediminis (Prokaryotes > Bacteria > other Gammaproteobacteria > Shewanella)
Projected from a reference pathway through KEGG orthologs, so not all of it need apply to this organism.

[Interactions and regulation (reference wiring, genes placed by orthology)]
* Orthophosphate is linked to the complex of Ssed_0700 [pstB]/Ssed_1503 [pstB] + Ssed_0699 [pstA]/Ssed_1502 [pstA] + Ssed_0698 [pstC]/Ssed_1501 [pstC] + Ssed_0697 [pstS]/Ssed_3301 [pstS] (relation type not given).
* Tungstate is linked to the complex of Ssed_0122 [tupC] + Ssed_0123 [tupB] + Ssed_0124 [tupA] (relation type not given).
* Orthophosphoric monoester is linked to the complex of Ssed_1793 [phnC] + Ssed_1794 [phnE] + Ssed_1792 [phnD] (relation type not given).
* Lipopolysaccharide is linked to the complex of Ssed_3014 [wzt] + Ssed_3015 [wzm] (relation type not given).
* Sodium cation is linked to the complex of Ssed_4461 [natA] + Ssed_4462 [natB] (relation type not given).
* Spermidine/Putrescine is linked to Ssed_2394 [potD] (relation type not given).
* Fe3+ is linked to the complex of Ssed_0947 [afuC] + Ssed_0946 [afuB] + Ssed_0945 [afuA] (relation type not given).
* Molybdate is linked to the complex of Ssed_4395 [modC] + Ssed_4396 [modB] + Ssed_4397 [modA] (relation type not given).
* Lipoprotein is linked to the complex of Ssed_2830 [lolD] + Ssed_2829 [lolC_E_F]/Ssed_2831 [lolC_E_F] (relation type not given).
* Putrescine is linked to the complex of Ssed_1064 [potI] + Ssed_1062 [potG] + Ssed_1061 [potF]/Ssed_2406 [potF] + Ssed_1063 [potH] (relation type not given).
* L-Arginine/L-Lysine/L-Histidine is linked to the complex of Ssed_3760 [artP] + Ssed_3761 [artQ] + Ssed_3762 [artR] (relation type not given).
* Lipopolysaccharide is linked to the complex of Ssed_0727 [lptB] + Ssed_1016 [lptG] + Ssed_1015 [lptF] (relation type not given).
* Heme is linked to the complex of Ssed_4287 [ccmA] + Ssed_4288 [ccmB] + Ssed_4289 [ccmC] (relation type not given).
* Betaine/Choline/L-Proline is linked to the complex of Ssed_4237 [proV] + Ssed_4236 [proW] + Ssed_4235 [proX] (relation type not given).
* L-Valine/L-Leucine/L-Isoleucine is linked to the complex of Ssed_3132 [livF] + Ssed_3137 [livG] + Ssed_3134 [livM] + Ssed_3135 [livH] + Ssed_3133 [livK] (relation type not given).
* Phospholipid is linked to the complex of Ssed_0733 [mlaF] + Ssed_0734 [mlaE] + Ssed_0736 [mlaC] + Ssed_0735 [mlaD] + Ssed_0737 [mlaB] (relation type not given).
* Vitamin B12 is linked to Ssed_2161 [btuF]/Ssed_3729 [btuF] (relation type not given).
* Adenosine/Inosine/Uridine is linked to the complex of Ssed_3587 [bmpA] + Ssed_3584 [nupC] + Ssed_3586 [nupA] + Ssed_3585 [nupB] (relation type not given).
* AI-2/D-Ribose/D-Xylose is linked to Ssed_1940 [rbsB] (relation type not given).
* Cobalt ion is linked to the complex of Ssed_2095 [cbiQ] + Ssed_2093 [cbiM] + Ssed_2096 [cbiO] (relation type not given).
* Nickel is linked to the complex of Ssed_2095 [cbiQ] + Ssed_2093 [cbiM] + Ssed_2096 [cbiO] + Ssed_2092 [cbiK] (relation type not given).
* Biotin is linked to Ssed_0133 [ecfT] (relation type not given).
* Glycerol is linked to Ssed_1918 [glpV] (relation type not given).

[Genes]
* Ssed_0124: extracellular solute-binding protein, family 1 [K05772]
* Ssed_0123: binding-protein-dependent transport systems inner membrane component [K05773]
* Ssed_0122: ABC transporter-related protein [K06857; EC 7.3.2.6]
* Ssed_4397: molybdenum ABC transporter, periplasmic molybdate-binding protein [K02020]
* Ssed_4396: molybdate ABC transporter, inner membrane subunit [K02018]
* Ssed_4395: ABC transporter-related protein [K02017; EC 7.3.2.5]
* Ssed_0945: extracellular solute-binding protein, family 1 [K02012]
* Ssed_0946: binding-protein-dependent transport systems inner membrane component [K02011]
* Ssed_0947: ABC transporter related [K02010; EC 7.2.2.7]
* Ssed_2394: spermidine/putrescine-binding periplasmic protein [K11069]
* Ssed_1061: extracellular solute-binding protein, family 1 [K11073]
* Ssed_2406: putrescine-binding periplasmic protein precursor [K11073]
* Ssed_1064: Ornithine carbamoyltransferase [K11074]
* Ssed_1063: binding-protein-dependent transport systems inner membrane component [K11075]
* Ssed_1062: spermidine/putrescine ABC transporter ATPase subunit [K11076; EC 7.6.2.16]
* Ssed_4235: conserved hypothetical ABC transporter, substrate binding protein [K02002]
* Ssed_4236: putative permease [K02001]
* Ssed_4237: putative glycine betaine ABC transporter ATP-binding protein [K02000; EC 7.6.2.9]
* Ssed_0736: toluene tolerance family protein [K07323]
* Ssed_0735: mammalian cell entry related domain protein [K02067]
* Ssed_0734: protein of unknown function DUF140 [K02066]
* Ssed_0737: SpoIIAA family protein [K07122]
* Ssed_0733: ABC transporter-related protein [K02065]
* Ssed_3587: basic membrane lipoprotein [K07335]
* Ssed_3585: ABC transporter inner-membrane translocator [K23535]
* Ssed_3584: ABC sugar transporter inner membrane translocator [K23536]
* Ssed_3586: ABC transporter ATP-binding protein [K23537]
* Ssed_1940: sugar-binding protein, putative [K10439]
* Ssed_1918: ABC-type sugar transport system, periplasmic component [K17321]
* Ssed_0697: phosphate binding protein [K02040]
* Ssed_3301: phosphate binding protein [K02040]
* Ssed_0698: phosphate transporter permease PstC [K02037]
* Ssed_1501: binding-protein-dependent transport systems inner membrane component [K02037]
* Ssed_0699: binding-protein-dependent transport systems inner membrane component [K02038]
* Ssed_1502: phosphate ABC transporter, inner membrane subunit PstA [K02038]
* Ssed_0700: ABC transporter related [K02036; EC 7.3.2.1]
* Ssed_1503: phosphate ABC transporter, ATPase subunit [K02036; EC 7.3.2.1]
* Ssed_1792: phosphonate ABC transporter, periplasmic phosphonate-binding protein [K02044]
* Ssed_1794: binding-protein-dependent transport systems inner membrane component [K02042]
* Ssed_1793: putative phosphonate ABC transporter, ATP-binding protein [K02041; EC 7.3.2.2]
* Ssed_3760: extracellular solute-binding protein, family 3 [K23059]
* Ssed_3761: polar amino acid ABC transporter, inner membrane subunit [K17077]
* Ssed_3762: ABC transporter-related protein [K23060; EC 7.4.2.1]
* Ssed_3133: putative branched-chain amino acid ABC transporter [K01999]
* Ssed_3135: inner-membrane translocator [K01997]
* Ssed_3134: inner-membrane translocator [K01998]
* Ssed_3137: ABC transporter-related protein [K01995]
* Ssed_3132: ABC transporter-related protein [K01996]
* Ssed_1552: extracellular solute-binding protein, family 5 [K19226]
* Ssed_1551: binding-protein-dependent transport systems inner membrane component [K19227]
* Ssed_1550: binding-protein-dependent transport systems inner membrane component [K19228]
* Ssed_1549: oligopeptide/dipeptide ABC transporter, ATPase subunit [K19229]
* Ssed_1548: ABC transporter related [K19230]
* Ssed_2161: periplasmic binding protein [K06858]
* Ssed_3729: periplasmic binding protein [K06858]
* Ssed_2093: cobalamin (vitamin B12) biosynthesis CbiM protein [K02007]
* Ssed_2095: ABC-type cobalt transport system permease component CbiQ and related transporter-like protein [K02008]
* Ssed_2096: ABC transporter related [K02006]
* Ssed_2092: ABC cobalt transporter, periplasmic binding protein CbiN [K10094]
* Ssed_2094: conserved hypothetical protein [K16915]
* Ssed_0133: cobalt transport protein [K16785]
* Ssed_3015: ABC-type polysaccharide/polyol phosphate export systems permease component-like protein [K09690]
* Ssed_3014: ABC transporter related [K09691; EC 7.5.2.14]
* Ssed_4462: ABC-2 type transporter [K09696]
* Ssed_4461: ABC transporter-related protein [K09697; EC 7.2.2.4]
* Ssed_2829: lipoprotein releasing system, transmembrane protein, LolC/E family [K09808]
* Ssed_2831: lipoprotein releasing system, transmembrane protein, LolC/E family [K09808]
* Ssed_2830: lipoprotein releasing system, ATP-binding protein [K09810; EC 7.6.2.-]
* Ssed_4290: heme exporter protein D (CcmD) [K02196]
* Ssed_4289: heme exporter protein CcmC [K02195]
* Ssed_4288: heme exporter protein CcmB [K02194]
* Ssed_4287: heme exporter protein CcmA [K02193; EC 7.6.2.5]
* Ssed_1015: permease YjgP/YjgQ family protein [K07091]
* Ssed_1016: permease YjgP/YjgQ family protein [K11720]
* Ssed_0727: ABC transporter-related protein [K06861; EC 7.5.2.5]
* Ssed_0491: copper ABC transporter, permease protein [K19341]
* Ssed_0502: copper ABC transporter, permease protein [K19341]
* Ssed_0490: ABC transporter-related protein [K19340]
* Ssed_0501: ABC transporter-related protein [K19340]
* Ssed_0221: protein of unknown function DUF214 [K09811]
* Ssed_0220: cell division ATP-binding protein FtsE [K09812]
* Ssed_2826: ABC transporter, ATP-binding protein MsbA [K11085; EC 7.5.2.6]
* Ssed_0939: ABC transporter-related protein [K24821]
* Ssed_2905: ABC transporter-related protein [K18893]
* Ssed_4140: ABC transporter-related protein [K12541]
* Ssed_3848: ABC transporter for cysteine ATP-binding protein [K16012]
* Ssed_3849: ABC transporter for cysteine ATP-binding protein [K16013]

The pathway described above: ABC transporters - Shewanella sediminis
KEGG pathway sse02010
Class: Environmental Information Processing > Membrane transport

The ATP-binding cassette (ABC) transporters form one of the largest known protein families, and are widespread in bacteria, archaea, and eukaryotes. They couple ATP hydrolysis to active transport of a wide variety of substrates such as ions, sugars, lipids, sterols, peptides, proteins, and drugs. The structure of a prokaryotic ABC transporter usually consists of three components; typically two integral membrane proteins each having six transmembrane segments, two peripheral proteins that bind and hydrolyze ATP, and a periplasmic (or lipoprotein) substrate-binding protein. Many of the genes for the three components form operons as in fact observed in many bacterial and archaeal genomes. On the other hand, in a typical eukaryotic ABC transporter, the membrane spanning protein and the ATP-binding protein are fused, forming a multi-domain protein with the membrane-spanning domain (MSD) and the nucleotide-binding domain (NBD).
